# DNA replication - Actinoplanes sp. SE50
KEGG pathway acts03030
Organism: Actinoplanes sp. SE50 (Prokaryotes > Bacteria > Actinomycetota > Actinoplanes)
The steps and any description are KEGG's general ones. This genome's genes are matched to them by orthology.
Class: Genetic Information Processing > Replication and repair

A complex network of interacting proteins and enzymes is required for DNA replication. Generally, DNA replication follows a multistep enzymatic pathway. At the DNA replication fork, a DNA helicase (DnaB or MCM complex) precedes the DNA synthetic machinery and unwinds the duplex parental DNA in cooperation with the SSB or RPA. On the leading strand, replication occurs continuously in a 5 to 3 direction, whereas on the lagging strand, DNA replication occurs discontinuously by synthesis and joining of short Okazaki fragments. In prokaryotes, the leading strand replication apparatus consists of a DNA polymerase (pol III core), a sliding clamp (beta), and a clamp loader (gamma delta complex). The DNA primase (DnaG) is needed to form RNA primers. Normally, during replication of the lagging-strand DNA template, an RNA primer is removed either by an RNase H or by the 5 to 3 exonuclease activity of DNA pol I, and the DNA ligase joins the Okazaki fragments. In eukaryotes, three DNA polymerases (alpha, delta, and epsilon) have been identified. DNA primase forms a permanent complex with DNA polymerase alpha. PCNA and RFC function as a clamp and a clamp loader. FEN 1 and RNase H1 remove the RNA from the Okazaki fragments and DNA ligase I joins the DNA.

Genes:
  ACWT_1537: hypothetical protein [K02342; EC 2.7.7.7]
  ACWT_6562: DNA polymerase III subunit epsilon [K02342; EC 2.7.7.7]
  ACWT_1654: DNA polymerase III subunit alpha [K02337; EC 2.7.7.7]
  ACWT_8003: DNA polymerase III subunit gamma/tau [K02343; EC 2.7.7.7]
  ACWT_0381: DNA polymerase III subunit delta [K02341; EC 2.7.7.7]
  ACWT_1271: hypothetical protein [K02340; EC 2.7.7.7]
  ACWT_0002: DNA polymerase III subunit beta [K02338; EC 2.7.7.7]
  ACWT_5702: replicative DNA helicase [K02314; EC 5.6.2.3]
  ACWT_8207: DNA helicase [K02314; EC 5.6.2.3]
  ACWT_1332: DNA primase [K02316; EC 2.7.7.101]
  ACWT_5809: DNA primase [K02316; EC 2.7.7.101]
  ACWT_1171: single-stranded DNA-binding protein [K03111]
  ACWT_5673: single-stranded DNA-binding protein [K03111]
  ACWT_8211: single-stranded DNA-binding protein [K03111]
  ACWT_6743: ribonuclease H [K03469; EC 3.1.26.4]
  ACWT_1424: bifunctional RNase H/acid phosphatase [K22316; EC 3.1.26.4, 3.1.3.73]
  ACWT_7143: ribonuclease HII [K03470; EC 3.1.26.4]
  ACWT_1705: DNA polymerase I [K02335; EC 2.7.7.7]
  ACWT_3011: NAD-dependent DNA ligase LigA [K01972; EC 6.5.1.2]
  ACWT_7260: NAD-dependent DNA ligase LigA [K01972; EC 6.5.1.2]
